Fbxw10
Organism: Mus musculus (translated from human by orthology)
Evidence: text mining, prediction, high-throughput screens or automatic expansion of pathway diagrams; not curated as such by hand
Identifier: B7ZC91

Text-mined or predicted regulation:
1. Transcription factors without a cited paper, each regulates transcription of Fbxw10: Hnf4a [PAZAR, DoRothEA confidence D]